Photosynthesis > carbon dioxide-bicarbonate interconversion > beta-type carbonic anhydrase
Aquilegia oxysepala, MapMan bin assignment (PLAZA 5.0)

Identifier: 1.5.2
Parent bin: Photosynthesis > carbon dioxide-bicarbonate interconversion

Genes assigned to this bin (2):
- Aqoxy3G01034
- Aqoxy6G01441
